Organism: Pontibacillus halophilus JSM 076056 = DSM 19796. Proteins placed by automatic annotation (unreviewed entries).

Sub-pathway: L-homoserine from L-aspartate
Step 1 of 3: aspartate kinase (EC 2.7.2.4). Genes: N781_06020 (A0A0A5GI83), N781_11935 (A0A0A5GPN2)
  L-aspartate + ATP = 4-phospho-L-aspartate + ADP [RHEA:23776]
Step 2 of 3: aspartate-semialdehyde dehydrogenase (EC 1.2.1.11). Genes: asd (N781_11940, A0A0A5GIN9)
  L-aspartate 4-semialdehyde + phosphate + NADP(+) = 4-phospho-L-aspartate + NADPH + H(+) [RHEA:24284]
Step 3 of 3: homoserine dehydrogenase (EC 1.1.1.3). Genes: N781_07650 (A0A0A5GEI5), N781_04180 (A0A0A5I625)
  L-homoserine + NADP(+) = L-aspartate 4-semialdehyde + NADPH + H(+) [RHEA:15761]

Sub-pathway: O-acetyl-L-homoserine from L-homoserine
Step 1 of 1: homoserine O-acetyltransferase (EC 2.3.1.31). Genes: metAA (N781_14215, A0A0A5GP78)
  L-homoserine + acetyl-CoA = O-acetyl-L-homoserine + CoA [RHEA:13701]

Pathway: L-methionine biosynthesis via de novo pathway (amino-acid biosynthesis) in Pontibacillus halophilus JSM 076056 = DSM 19796.
